MapMan bin: Vesicle trafficking > post-Golgi trafficking > vesicle tethering
Species: Tarenaya hassleriana
Database: MapMan bin assignment (PLAZA 5.0)
Identifier: 22.3.4
Parent bin: Vesicle trafficking > post-Golgi trafficking
Child terms with annotated genes: Vesicle trafficking > post-Golgi trafficking > vesicle tethering > RAB-GTPase activities (76); Vesicle trafficking > post-Golgi trafficking > vesicle tethering > Golgin-mediated tethering (8); Vesicle trafficking > post-Golgi trafficking > vesicle tethering > RAB-GTPase activation (25); Vesicle trafficking > post-Golgi trafficking > vesicle tethering > RAB-GTPase guanyl-nucleotide exchange (1); Vesicle trafficking > post-Golgi trafficking > vesicle tethering > RAB-GTPase membrane association (29); Vesicle trafficking > post-Golgi trafficking > vesicle tethering > RAB5-RAB7-dependent pathway (15); Vesicle trafficking > post-Golgi trafficking > vesicle tethering > TRAPP-II complex-specific components (5); Vesicle trafficking > post-Golgi trafficking > vesicle tethering > TRAPP-III-complex-specific components (4); Vesicle trafficking > post-Golgi trafficking > vesicle tethering > GARP/EARP complexes (8); Vesicle trafficking > post-Golgi trafficking > vesicle tethering > HOPS/CORVET tethering complexes (8)

Vesicle trafficking > post-Golgi trafficking > vesicle tethering > RAB-GTPase activities (76):
- THA.LOC104801674
- THA.LOC104806841
- THA.LOC104814863
- THA.LOC104799072
- THA.LOC104826304
- THA.LOC104826762
- THA.LOC104800096
- THA.LOC104807724
- THA.LOC104815867
- THA.LOC104802651
- THA.LOC104826228
- THA.LOC104816358
- THA.LOC104810223
- THA.LOC104806721
- THA.LOC104802508
- THA.LOC104823229
- THA.LOC104816998
- THA.LOC104806749
- THA.LOC104801359
- THA.LOC104826921
- THA.LOC104820342
- THA.LOC104808489
- THA.LOC104823360
- THA.LOC104810808
- THA.LOC104816361
- THA.LOC104798380
- THA.LOC104811408
- THA.LOC104823427
- THA.LOC104812813
- THA.LOC104800914
- THA.LOC104817175
- THA.LOC104799312
- THA.LOC104807693
- THA.LOC104816098
- THA.LOC104819604
- THA.LOC104810526
- THA.LOC104824853
- THA.LOC104820481
- THA.LOC104807513
- THA.LOC104798547
- THA.LOC104798753
- THA.LOC104798439
- THA.LOC104806677
- THA.LOC104800701
- THA.LOC104825221
- THA.LOC104808091
- THA.LOC104810747
- THA.LOC104798410
- THA.LOC104813921
- THA.LOC104799423
- THA.LOC104826186
- THA.LOC104820347
- THA.LOC104826679
- THA.LOC104817985
- THA.LOC104824232
- THA.LOC104798358
- THA.LOC104812901
- THA.LOC104819297
- THA.LOC104813998
- THA.LOC104814890
- THA.LOC104816827
- THA.LOC104801490
- THA.LOC104798965
- THA.LOC104816826
- THA.LOC104812788
- THA.LOC104809873
- THA.LOC104810449
- THA.LOC104806166
- THA.LOC104815566
- THA.LOC104827583
- THA.LOC104798856
- THA.LOC104819735
- THA.LOC104814235
- THA.LOC104824883
- THA.LOC104814064
- THA.LOC104806578

Vesicle trafficking > post-Golgi trafficking > vesicle tethering > Golgin-mediated tethering (8):
THA.LOC104812165, THA.LOC104812525, THA.LOC104817323, THA.LOC104820040, THA.LOC104821845, THA.LOC104823952, THA.LOC104825318, THA.LOC104826465

Vesicle trafficking > post-Golgi trafficking > vesicle tethering > RAB-GTPase activation (25):
THA.LOC104825193, THA.LOC104804810, THA.LOC104822564, THA.LOC104806517, THA.LOC104826549, THA.LOC104809989, THA.LOC104816027, THA.LOC104819052, THA.LOC104802319, THA.LOC104814653, THA.LOC104809868, THA.LOC104817780, THA.LOC104824244, THA.LOC104805352, THA.LOC104815520, THA.LOC104804043, THA.LOC104820008, THA.LOC104808707, THA.LOC104811896, THA.LOC104817651, THA.LOC104801023, THA.LOC104809305, THA.LOC104820961, THA.LOC104812528, THA.LOC104803336

Vesicle trafficking > post-Golgi trafficking > vesicle tethering > RAB-GTPase guanyl-nucleotide exchange (1):
- THA.LOC104815215

Vesicle trafficking > post-Golgi trafficking > vesicle tethering > RAB-GTPase membrane association (29):
THA.LOC104811877, THA.LOC104823750, THA.LOC104823366, THA.LOC104826070, THA.LOC109116566, THA.LOC104816578, THA.LOC104805821, THA.LOC104810128, THA.LOC104827026, THA.LOC104816246, THA.LOC104825168, THA.LOC104816527, THA.LOC104804716, THA.LOC104801098, THA.LOC104798721, THA.LOC104818140, THA.LOC104822631, THA.LOC104806053, THA.LOC104808383, THA.LOC104804330, THA.LOC104813466, THA.LOC104799137, THA.LOC104826870, THA.LOC104819325, THA.LOC104801883,
THA.LOC104802353, THA.LOC104799782, THA.LOC104823506, THA.LOC104810305

Vesicle trafficking > post-Golgi trafficking > vesicle tethering > RAB5-RAB7-dependent pathway (15):
- THA.LOC104798547
- THA.LOC104799072
- THA.LOC104806806
- THA.LOC104811408
- THA.LOC104812901
- THA.LOC104813307
- THA.LOC104814015
- THA.LOC104815747
- THA.LOC104818021
- THA.LOC104818613
- THA.LOC104824232
- THA.LOC104825221
- THA.LOC104825550
- THA.LOC104826364
- THA.LOC104826679

Vesicle trafficking > post-Golgi trafficking > vesicle tethering > TRAPP-II complex-specific components (5):
- THA.LOC104811852
- THA.LOC104817534
- THA.LOC104824758
- THA.LOC104799036
- THA.LOC104820344

Vesicle trafficking > post-Golgi trafficking > vesicle tethering > TRAPP-III-complex-specific components (4):
THA.LOC104807700, THA.LOC104819155, THA.LOC104820934, THA.LOC104824871

Vesicle trafficking > post-Golgi trafficking > vesicle tethering > GARP/EARP complexes (8):
THA.LOC104799236, THA.LOC104800567, THA.LOC104801306, THA.LOC104803377, THA.LOC104809239, THA.LOC104812894, THA.LOC104823378, THA.LOC104826398

Vesicle trafficking > post-Golgi trafficking > vesicle tethering > HOPS/CORVET tethering complexes (8):
- THA.LOC104800566
- THA.LOC104801349
- THA.LOC104808851
- THA.LOC104809434
- THA.LOC104810347
- THA.LOC104819785
- THA.LOC104826473
- THA.LOC104826541
